Organism: Vitis vinifera
Source: PlantRegMap (part 2 of 2)
Method: promoter scan with the factor's binding motif, no further support

Genes with the motif in their promoter, continued:
GSVIVG01000569001, GSVIVG01034224001, GSVIVG01025607001, GSVIVG01015123001, GSVIVG01026984001, GSVIVG01018076001, GSVIVG01010184001, GSVIVG01016275001, GSVIVG01003371001, GSVIVG01031535001, GSVIVG01009155001, GSVIVG01026977001, GSVIVG01001781001, GSVIVG01003848001, GSVIVG01038708001, GSVIVG01007271001, GSVIVG01005720001, GSVIVG01006384001, GSVIVG01021662001, GSVIVG01004945001, GSVIVG01027793001, GSVIVG01000576001, GSVIVG01026562001, GSVIVG01003753001, GSVIVG01009599001,
GSVIVG01019336001, GSVIVG01020181001, GSVIVG01032339001, GSVIVG01028208001, GSVIVG01032503001, GSVIVG01027177001, GSVIVG01037205001, GSVIVG01008827001, GSVIVG01001833001, GSVIVG01019239001, GSVIVG01010096001, GSVIVG01018623001, GSVIVG01010327001, GSVIVG01007645001, GSVIVG01007623001, GSVIVG01025159001, GSVIVG01021328001, GSVIVG01006684001, GSVIVG01017538001, GSVIVG01032382001, GSVIVG01016362001, GSVIVG01004508001, GSVIVG01033748001, GSVIVG01018099001, GSVIVG01011098001,
GSVIVG01015065001, GSVIVG01000493001, GSVIVG01009254001, GSVIVG01017636001, GSVIVG01020797001, GSVIVG01023093001, GSVIVG01034186001, GSVIVG01011482001, GSVIVG01031917001, GSVIVG01012248001, GSVIVG01001098001, GSVIVG01017687001, GSVIVG01025492001, GSVIVG01021224001, GSVIVG01005135001, GSVIVG01017880001, GSVIVG01024071001, GSVIVG01012522001, GSVIVG01021937001, GSVIVG01020514001, GSVIVG01008520001, GSVIVG01026547001, GSVIVG01010837001, GSVIVG01022551001, GSVIVG01001678001,
GSVIVG01022393001, GSVIVG01033649001, GSVIVG01015587001, GSVIVG01019227001, GSVIVG01008910001, GSVIVG01031885001, GSVIVG01007246001, GSVIVG01000597001, GSVIVG01025428001, GSVIVG01007066001, GSVIVG01032076001, GSVIVG01016697001, GSVIVG01029383001, GSVIVG01028647001, GSVIVG01038521001, GSVIVG01013339001, GSVIVG01002667001, GSVIVG01036334001, GSVIVG01006980001, GSVIVG01025785001, GSVIVG01006320001, GSVIVG01031263001, GSVIVG01037611001, GSVIVG01035123001, GSVIVG01032164001,
GSVIVG01037765001, GSVIVG01033942001, GSVIVG01014769001, GSVIVG01037863001, GSVIVG01009955001, GSVIVG01006947001, GSVIVG01016897001, GSVIVG01005249001, GSVIVG01026978001, GSVIVG01020876001, GSVIVG01032453001, GSVIVG01017086001, GSVIVG01020039001, GSVIVG01038565001, GSVIVG01008695001, GSVIVG01033912001, GSVIVG01004915001, GSVIVG01007779001, GSVIVG01037261001, GSVIVG01031656001, GSVIVG01018317001, GSVIVG01008907001, GSVIVG01021165001, GSVIVG01003502001, GSVIVG01023324001,
GSVIVG01024799001, GSVIVG01035075001, GSVIVG01010871001, GSVIVG01032959001, GSVIVG01017497001, GSVIVG01024661001, GSVIVG01005138001, GSVIVG01003715001, GSVIVG01015467001, GSVIVG01023629001, GSVIVG01024582001, GSVIVG01037328001, GSVIVG01015411001, GSVIVG01037780001, GSVIVG01021589001, GSVIVG01017901001, GSVIVG01008850001, GSVIVG01009350001, GSVIVG01035946001, GSVIVG01026050001, GSVIVG01013146001, GSVIVG01023327001, GSVIVG01015501001, GSVIVG01008326001, GSVIVG01027528001,
GSVIVG01008396001, GSVIVG01007810001, GSVIVG01031841001, GSVIVG01010448001, GSVIVG01005273001, GSVIVG01029124001, GSVIVG01019115001, GSVIVG01007946001, GSVIVG01016311001, GSVIVG01037719001, GSVIVG01021069001, GSVIVG01017341001, GSVIVG01033793001, GSVIVG01011504001, GSVIVG01030648001, GSVIVG01013273001, GSVIVG01035297001, GSVIVG01034860001, GSVIVG01014545001, GSVIVG01012634001, GSVIVG01026836001, GSVIVG01013987001, GSVIVG01018450001, GSVIVG01033374001, GSVIVG01030833001,
GSVIVG01033868001, GSVIVG01016652001, GSVIVG01028906001, GSVIVG01017530001, GSVIVG01000109001, GSVIVG01035605001, GSVIVG01030323001, GSVIVG01001194001, GSVIVG01017509001, GSVIVG01018732001, GSVIVG01035692001, GSVIVG01019768001, GSVIVG01025813001, GSVIVG01005700001, GSVIVG01023277001, GSVIVG01034341001, GSVIVG01011455001, GSVIVG01010741001, GSVIVG01014064001, GSVIVG01030213001, GSVIVG01030639001, GSVIVG01000506001, GSVIVG01017365001, GSVIVG01036139001, GSVIVG01014894001,
GSVIVG01021720001, GSVIVG01016353001, GSVIVG01014395001, GSVIVG01008405001, GSVIVG01022118001, GSVIVG01027373001, GSVIVG01021842001, GSVIVG01018242001, GSVIVG01033662001, GSVIVG01035388001, GSVIVG01018495001, GSVIVG01016621001, GSVIVG01017343001, GSVIVG01030674001, GSVIVG01009186001, GSVIVG01023600001, GSVIVG01033800001, GSVIVG01012686001, GSVIVG01014641001, GSVIVG01025554001, GSVIVG01030194001, GSVIVG01017702001, GSVIVG01020183001, GSVIVG01008044001, GSVIVG01023081001,
GSVIVG01026877001, GSVIVG01031992001, GSVIVG01007729001, GSVIVG01016603001, GSVIVG01032779001, GSVIVG01008197001, GSVIVG01026078001, GSVIVG01037270001, GSVIVG01008811001, GSVIVG01024252001, GSVIVG01032730001, GSVIVG01035407001, GSVIVG01019045001, GSVIVG01029213001, GSVIVG01014301001, GSVIVG01001075001, GSVIVG01015465001, GSVIVG01005747001, GSVIVG01037614001, GSVIVG01014267001, GSVIVG01007552001, GSVIVG01028143001, GSVIVG01010585001, GSVIVG01002655001, GSVIVG01013469001,
GSVIVG01028907001, GSVIVG01031578001, GSVIVG01037138001, GSVIVG01022966001, GSVIVG01004750001, GSVIVG01015772001, GSVIVG01034532001, GSVIVG01011279001, GSVIVG01035363001, GSVIVG01029965001, GSVIVG01016492001, GSVIVG01026074001, GSVIVG01029798001, GSVIVG01017283001, GSVIVG01028466001, GSVIVG01036220001, GSVIVG01026725001, GSVIVG01036961001, GSVIVG01027873001, GSVIVG01011928001, GSVIVG01017090001, GSVIVG01031532001, GSVIVG01019514001, GSVIVG01011942001, GSVIVG01007914001,
GSVIVG01030216001, GSVIVG01011626001, GSVIVG01029848001, GSVIVG01011634001, GSVIVG01010003001, GSVIVG01035686001, GSVIVG01034276001, GSVIVG01031970001, GSVIVG01028495001, GSVIVG01038244001, GSVIVG01014320001, GSVIVG01029974001, GSVIVG01036538001, GSVIVG01010800001, GSVIVG01024021001, GSVIVG01012781001, GSVIVG01007781001, GSVIVG01014138001, GSVIVG01017521001, GSVIVG01015087001, GSVIVG01031111001, GSVIVG01019876001, GSVIVG01021754001, GSVIVG01032578001, GSVIVG01022590001,
GSVIVG01021582001, GSVIVG01022002001, GSVIVG01015170001, GSVIVG01015851001, GSVIVG01018120001, GSVIVG01032832001, GSVIVG01013207001, GSVIVG01028683001, GSVIVG01036602001, GSVIVG01022304001, GSVIVG01016288001, GSVIVG01034506001, GSVIVG01021252001, GSVIVG01011366001, GSVIVG01023129001, GSVIVG01005227001, GSVIVG01013850001, GSVIVG01021562001, GSVIVG01012001001, GSVIVG01011755001, GSVIVG01012075001, GSVIVG01029102001, GSVIVG01004940001, GSVIVG01029392001, GSVIVG01011392001,
GSVIVG01034768001, GSVIVG01027206001, GSVIVG01009469001, GSVIVG01029243001, GSVIVG01032718001, GSVIVG01036691001, GSVIVG01005266001, GSVIVG01012565001, GSVIVG01009069001, GSVIVG01009893001, GSVIVG01015324001, GSVIVG01014850001, GSVIVG01000750001, GSVIVG01015588001, GSVIVG01016268001, GSVIVG01022581001, GSVIVG01007847001, GSVIVG01020538001, GSVIVG01007583001, GSVIVG01032198001, GSVIVG01010383001, GSVIVG01001127001, GSVIVG01026582001, GSVIVG01034858001, GSVIVG01019415001,
GSVIVG01022237001, GSVIVG01029250001, GSVIVG01005932001, GSVIVG01015101001, GSVIVG01029266001, GSVIVG01034655001, GSVIVG01022115001, GSVIVG01023966001, GSVIVG01009299001, GSVIVG01009354001, GSVIVG01005226001, GSVIVG01012657001, GSVIVG01018787001, GSVIVG01021339001, GSVIVG01030897001, GSVIVG01016815001, GSVIVG01006515001, GSVIVG01010036001, GSVIVG01027122001, GSVIVG01019300001, GSVIVG01019154001, GSVIVG01015551001, GSVIVG01036599001, GSVIVG01008728001, GSVIVG01025139001,
GSVIVG01005282001, GSVIVG01032885001, GSVIVG01014679001, GSVIVG01010131001, GSVIVG01021627001, GSVIVG01031837001, GSVIVG01009708001, GSVIVG01012746001, GSVIVG01011252001, GSVIVG01010125001, GSVIVG01021200001, GSVIVG01031717001, GSVIVG01037883001, GSVIVG01037851001, GSVIVG01037207001, GSVIVG01006482001, GSVIVG01021015001, GSVIVG01014662001, GSVIVG01022036001, GSVIVG01010913001, GSVIVG01028060001, GSVIVG01000002001, GSVIVG01022124001, GSVIVG01007006001, GSVIVG01030735001,
GSVIVG01016879001, GSVIVG01009333001, GSVIVG01025291001, GSVIVG01008246001, GSVIVG01000451001, GSVIVG01033348001, GSVIVG01034992001, GSVIVG01005134001, GSVIVG01016527001, GSVIVG01016083001, GSVIVG01001813001, GSVIVG01028430001, GSVIVG01037855001, GSVIVG01019103001, GSVIVG01009043001, GSVIVG01017749001, GSVIVG01021852001, GSVIVG01003183001, GSVIVG01035168001, GSVIVG01006214001, GSVIVG01032715001, GSVIVG01019106001, GSVIVG01004080001, GSVIVG01019870001, GSVIVG01014319001,
GSVIVG01015704001, GSVIVG01029951001, GSVIVG01023743001, GSVIVG01038462001, GSVIVG01021924001, GSVIVG01024045001, GSVIVG01026144001, GSVIVG01014408001, GSVIVG01030408001, GSVIVG01027454001, GSVIVG01001443001, GSVIVG01037206001, GSVIVG01030509001, GSVIVG01033902001, GSVIVG01004825001, GSVIVG01016833001, GSVIVG01015875001, GSVIVG01030838001, GSVIVG01020319001, GSVIVG01030680001, GSVIVG01020584001, GSVIVG01004070001, GSVIVG01019099001, GSVIVG01030331001, GSVIVG01033724001,
GSVIVG01011326001, GSVIVG01028992001, GSVIVG01034909001, GSVIVG01001773001, GSVIVG01008630001, GSVIVG01010498001, GSVIVG01014189001, GSVIVG01001498001, GSVIVG01011066001, GSVIVG01032655001, GSVIVG01028246001, GSVIVG01010630001, GSVIVG01018934001, GSVIVG01035577001, GSVIVG01033043001, GSVIVG01031871001, GSVIVG01031016001, GSVIVG01000226001, GSVIVG01025290001, GSVIVG01016483001, GSVIVG01008445001, GSVIVG01009914001, GSVIVG01026071001, GSVIVG01032977001, GSVIVG01028597001,
GSVIVG01010674001, GSVIVG01027983001, GSVIVG01013467001, GSVIVG01008661001, GSVIVG01037653001, GSVIVG01009470001, GSVIVG01009163001, GSVIVG01013223001, GSVIVG01027222001, GSVIVG01032590001, GSVIVG01012654001, GSVIVG01006035001, GSVIVG01031814001, GSVIVG01029481001, GSVIVG01003819001, GSVIVG01000400001, GSVIVG01034968001, GSVIVG01005962001, GSVIVG01035630001, GSVIVG01031937001, GSVIVG01017134001, GSVIVG01008277001, GSVIVG01029827001, GSVIVG01015952001, GSVIVG01012812001,
GSVIVG01009923001, GSVIVG01017534001, GSVIVG01033025001, GSVIVG01008058001, GSVIVG01016187001, GSVIVG01001692001, GSVIVG01012716001, GSVIVG01024513001, GSVIVG01008205001, GSVIVG01030113001, GSVIVG01003391001, GSVIVG01007943001, GSVIVG01013734001, GSVIVG01030092001, GSVIVG01002270001, GSVIVG01034022001, GSVIVG01004842001, GSVIVG01004516001, GSVIVG01001839001, GSVIVG01017889001, GSVIVG01012300001, GSVIVG01021101001, GSVIVG01015897001, GSVIVG01019386001, GSVIVG01004310001,
GSVIVG01034716001, GSVIVG01032712001, GSVIVG01020535001, GSVIVG01015021001, GSVIVG01011833001, GSVIVG01015958001, GSVIVG01026876001, GSVIVG01013263001, GSVIVG01013855001, GSVIVG01017696001, GSVIVG01025702001, GSVIVG01021532001, GSVIVG01036614001, GSVIVG01018664001, GSVIVG01025708001, GSVIVG01004010001, GSVIVG01001509001, GSVIVG01028548001, GSVIVG01018845001, GSVIVG01023576001, GSVIVG01019077001, GSVIVG01027919001, GSVIVG01037693001, GSVIVG01031826001, GSVIVG01012043001,
GSVIVG01004004001, GSVIVG01024739001, GSVIVG01010480001, GSVIVG01000889001, GSVIVG01003609001, GSVIVG01008964001, GSVIVG01013300001, GSVIVG01008663001, GSVIVG01000343001, GSVIVG01018031001, GSVIVG01025795001, GSVIVG01003631001, GSVIVG01037798001, GSVIVG01016250001, GSVIVG01037959001, GSVIVG01013655001, GSVIVG01024231001, GSVIVG01026468001, GSVIVG01016592001, GSVIVG01026079001, GSVIVG01025289001, GSVIVG01000943001, GSVIVG01028253001, GSVIVG01006304001, GSVIVG01032251001,
GSVIVG01016878001, GSVIVG01002790001, GSVIVG01031972001, GSVIVG01018807001, GSVIVG01009158001, GSVIVG01023382001, GSVIVG01034504001, GSVIVG01006794001, GSVIVG01020167001, GSVIVG01031847001, GSVIVG01015291001, GSVIVG01012836001, GSVIVG01024910001, GSVIVG01009181001, GSVIVG01000026001, GSVIVG01010042001, GSVIVG01021967001, GSVIVG01029122001, GSVIVG01012853001, GSVIVG01030472001, GSVIVG01003611001, GSVIVG01028256001, GSVIVG01019761001, GSVIVG01033667001, GSVIVG01033195001,
GSVIVG01015005001, GSVIVG01034340001, GSVIVG01027834001, GSVIVG01024642001, GSVIVG01019304001, GSVIVG01013024001, GSVIVG01011979001, GSVIVG01010765001, GSVIVG01023312001, GSVIVG01021823001, GSVIVG01017944001, GSVIVG01037290001, GSVIVG01001590001, GSVIVG01027566001, GSVIVG01028797001, GSVIVG01011036001, GSVIVG01004797001, GSVIVG01007963001, GSVIVG01004002001, GSVIVG01023749001, GSVIVG01019887001, GSVIVG01015280001, GSVIVG01010781001, GSVIVG01018982001, GSVIVG01008984001,
GSVIVG01038750001, GSVIVG01033963001, GSVIVG01031529001, GSVIVG01032037001, GSVIVG01017174001, GSVIVG01025624001, GSVIVG01011894001, GSVIVG01007815001, GSVIVG01031645001, GSVIVG01025025001, GSVIVG01026384001, GSVIVG01027917001, GSVIVG01000233001, GSVIVG01017005001, GSVIVG01007719001, GSVIVG01026550001, GSVIVG01008057001, GSVIVG01016285001, GSVIVG01016532001, GSVIVG01037337001, GSVIVG01013689001, GSVIVG01022072001, GSVIVG01018559001, GSVIVG01003167001, GSVIVG01032418001,
GSVIVG01009715001, GSVIVG01021209001, GSVIVG01012830001, GSVIVG01033486001, GSVIVG01014190001, GSVIVG01000535001, GSVIVG01035581001, GSVIVG01038254001, GSVIVG01035759001, GSVIVG01026370001, GSVIVG01005518001, GSVIVG01033475001, GSVIVG01034933001, GSVIVG01007119001, GSVIVG01015388001, GSVIVG01003118001, GSVIVG01019457001, GSVIVG01027118001, GSVIVG01013841001, GSVIVG01007064001, GSVIVG01018554001, GSVIVG01013851001, GSVIVG01006806001, GSVIVG01003663001, GSVIVG01025446001,
GSVIVG01024554001, GSVIVG01027126001, GSVIVG01036533001, GSVIVG01030116001, GSVIVG01035723001, GSVIVG01017480001, GSVIVG01010284001, GSVIVG01003648001, GSVIVG01034388001, GSVIVG01024808001, GSVIVG01024698001, GSVIVG01025065001, GSVIVG01032443001, GSVIVG01025084001, GSVIVG01008656001, GSVIVG01037857001, GSVIVG01006056001, GSVIVG01021274001, GSVIVG01013532001, GSVIVG01002031001, GSVIVG01025463001, GSVIVG01017691001, GSVIVG01029175001, GSVIVG01013449001, GSVIVG01001641001,
GSVIVG01023033001, GSVIVG01027620001, GSVIVG01004810001, GSVIVG01010359001, GSVIVG01018469001, GSVIVG01001347001, GSVIVG01030565001, GSVIVG01030543001, GSVIVG01036285001, GSVIVG01008556001, GSVIVG01024425001, GSVIVG01033714001, GSVIVG01009903001, GSVIVG01010015001, GSVIVG01016461001, GSVIVG01008433001, GSVIVG01005854001, GSVIVG01013255001, GSVIVG01033027001, GSVIVG01028104001, GSVIVG01017848001, GSVIVG01009017001, GSVIVG01033357001, GSVIVG01009904001, GSVIVG01019284001,
GSVIVG01025396001, GSVIVG01024639001, GSVIVG01021145001, GSVIVG01010584001, GSVIVG01035623001, GSVIVG01035110001, GSVIVG01015512001, GSVIVG01023884001, GSVIVG01033494001, GSVIVG01016189001, GSVIVG01008664001, GSVIVG01029230001, GSVIVG01014708001, GSVIVG01026473001, GSVIVG01008965001, GSVIVG01010634001, GSVIVG01016200001, GSVIVG01022954001, GSVIVG01022087001, GSVIVG01008541001, GSVIVG01000541001, GSVIVG01029164001, GSVIVG01010431001, GSVIVG01028843001, GSVIVG01030245001,
GSVIVG01038236001, GSVIVG01003687001, GSVIVG01025250001, GSVIVG01009787001, GSVIVG01024036001, GSVIVG01037717001, GSVIVG01028000001, GSVIVG01021970001, GSVIVG01024393001, GSVIVG01031233001, GSVIVG01007450001, GSVIVG01011881001, GSVIVG01030915001, GSVIVG01031002001, GSVIVG01016296001, GSVIVG01027904001, GSVIVG01031772001, GSVIVG01034767001, GSVIVG01025131001, GSVIVG01005714001, GSVIVG01020653001, GSVIVG01019953001, GSVIVG01006119001, GSVIVG01022490001, GSVIVG01026641001,
GSVIVG01017994001, GSVIVG01010112001, GSVIVG01022502001, GSVIVG01000891001, GSVIVG01033976001, GSVIVG01023846001, GSVIVG01024374001, GSVIVG01023815001, GSVIVG01032657001, GSVIVG01014551001, GSVIVG01032537001, GSVIVG01009070001, GSVIVG01001980001, GSVIVG01037046001, GSVIVG01013582001, GSVIVG01010306001, GSVIVG01035976001, GSVIVG01011168001, GSVIVG01025378001, GSVIVG01031783001, GSVIVG01024515001, GSVIVG01018278001, GSVIVG01011376001, GSVIVG01022529001, GSVIVG01028462001,
GSVIVG01014711001, GSVIVG01007669001, GSVIVG01010016001, GSVIVG01021337001, GSVIVG01022640001, GSVIVG01004715001, GSVIVG01014083001, GSVIVG01002708001, GSVIVG01028542001, GSVIVG01024559001, GSVIVG01023068001, GSVIVG01025064001, GSVIVG01022214001, GSVIVG01025284001, GSVIVG01031398001, GSVIVG01028427001, GSVIVG01024133001, GSVIVG01025269001, GSVIVG01009728001, GSVIVG01020782001, GSVIVG01030810001, GSVIVG01011962001, GSVIVG01024576001, GSVIVG01020448001, GSVIVG01000080001,
GSVIVG01036295001, GSVIVG01019149001, GSVIVG01036778001, GSVIVG01005878001, GSVIVG01037588001, GSVIVG01034306001, GSVIVG01013201001, GSVIVG01033391001, GSVIVG01031780001, GSVIVG01031834001, GSVIVG01018297001, GSVIVG01021048001, GSVIVG01032193001, GSVIVG01025599001, GSVIVG01009880001, GSVIVG01012777001, GSVIVG01024696001, GSVIVG01009067001, GSVIVG01024400001, GSVIVG01029031001, GSVIVG01026525001, GSVIVG01025430001, GSVIVG01023855001, GSVIVG01007371001, GSVIVG01012721001,
GSVIVG01010230001, GSVIVG01000107001, GSVIVG01020611001, GSVIVG01011918001, GSVIVG01007806001, GSVIVG01001368001, GSVIVG01023741001, GSVIVG01030024001, GSVIVG01036657001, GSVIVG01004631001, GSVIVG01029852001, GSVIVG01037853001, GSVIVG01007872001, GSVIVG01034999001, GSVIVG01012581001, GSVIVG01037914001, GSVIVG01023259001, GSVIVG01035401001, GSVIVG01033798001, GSVIVG01023364001, GSVIVG01000494001, GSVIVG01012631001, GSVIVG01034334001, GSVIVG01000140001, GSVIVG01034105001,
GSVIVG01023221001, GSVIVG01035481001, GSVIVG01020113001, GSVIVG01009826001, GSVIVG01018296001, GSVIVG01031309001, GSVIVG01020840001, GSVIVG01018205001, GSVIVG01013992001, GSVIVG01014321001, GSVIVG01037186001, GSVIVG01010580001, GSVIVG01003559001, GSVIVG01034268001, GSVIVG01035252001, GSVIVG01004268001, GSVIVG01026947001, GSVIVG01017246001, GSVIVG01030626001, GSVIVG01032908001, GSVIVG01033785001, GSVIVG01009658001, GSVIVG01024056001, GSVIVG01017142001, GSVIVG01008315001,
GSVIVG01014162001, GSVIVG01023902001, GSVIVG01024774001, GSVIVG01009336001, GSVIVG01020616001, GSVIVG01003264001, GSVIVG01013271001, GSVIVG01030259001, GSVIVG01023102001, GSVIVG01031933001, GSVIVG01037452001, GSVIVG01028645001, GSVIVG01030724001, GSVIVG01020781001, GSVIVG01033781001, GSVIVG01035139001, GSVIVG01006619001, GSVIVG01030453001, GSVIVG01015269001, GSVIVG01026667001, GSVIVG01015854001, GSVIVG01015393001, GSVIVG01028305001, GSVIVG01011434001, GSVIVG01036610001,
GSVIVG01015239001, GSVIVG01015519001, GSVIVG01032270001, GSVIVG01030782001, GSVIVG01016197001, GSVIVG01010599001, GSVIVG01025914001, GSVIVG01009214001, GSVIVG01035022001, GSVIVG01035266001, GSVIVG01013561001, GSVIVG01029571001, GSVIVG01033904001, GSVIVG01014905001, GSVIVG01026244001, GSVIVG01018304001, GSVIVG01020406001, GSVIVG01028766001, GSVIVG01009325001, GSVIVG01034121001, GSVIVG01018619001, GSVIVG01035051001, GSVIVG01031231001, GSVIVG01015876001, GSVIVG01016069001,
GSVIVG01032511001, GSVIVG01028037001, GSVIVG01008866001, GSVIVG01012733001, GSVIVG01015015001, GSVIVG01024284001, GSVIVG01017716001, GSVIVG01017822001, GSVIVG01037718001, GSVIVG01030339001, GSVIVG01037084001, GSVIVG01003222001, GSVIVG01008701001, GSVIVG01009140001, GSVIVG01031001001, GSVIVG01023997001, GSVIVG01018428001, GSVIVG01007521001, GSVIVG01009040001, GSVIVG01026868001, GSVIVG01011871001, GSVIVG01002531001, GSVIVG01023625001, GSVIVG01016194001, GSVIVG01013182001,
GSVIVG01012212001, GSVIVG01030075001, GSVIVG01016949001, GSVIVG01026052001, GSVIVG01023196001, GSVIVG01034688001, GSVIVG01029878001

Regulon: GSVIVG01011417001 targets
